Lipoprotein biosynthesis (diacylglyceryl transfer) in Tindallia magadiensis

Class: Protein modification. Proteins placed by automatic annotation (unreviewed entries).

Member: phosphatidylglycerol--prolipoprotein diacylglyceryl transferase (EC 2.5.1.145). Genes: lgt (SAMN05192551_10778, A0A1I3FWF0)
  L-cysteinyl-[prolipoprotein] + a 1,2-diacyl-sn-glycero-3-phospho-(1'-sn-glycerol) = an S-1,2-diacyl-sn-glyceryl-L-cysteinyl-[prolipoprotein] + sn-glycerol 1-phosphate + H(+) [RHEA:56712]
